Pathway: Butanoate metabolism - Paludihabitans sp. MB14-C6
KEGG pathway palm00650
Organism: Paludihabitans sp. MB14-C6 (Prokaryotes > Bacteria > Clostridia > Paludihabitans)
Projected from a reference pathway through KEGG orthologs, so not all of it need apply to this organism.
Class: Metabolism > Carbohydrate metabolism

## Reactions
Pyruvate => Acetyl-CoA. Acetyl-CoA + Formate <=> CoA + Pyruvate (R00212, EC 2.3.1.54). Catalysed by formate C-acetyltransferase: pflB (RBG61_08415).
Pyruvate => (S)-2-Acetolactate. (S)-2-Acetolactate + CO2 <=> 2 Pyruvate (R00226, EC 2.2.1.6). Catalysed by acetolactate synthase I/II/III large subunit: ilvB (RBG61_08855); acetolactate synthase I/III small subunit: ilvN (RBG61_08850).
Pyruvate => Acetyl-CoA. 2 Reduced ferredoxin + Acetyl-CoA + CO2 + 2 H+ <=> 2 Oxidized ferredoxin + Pyruvate + CoA (R01196, EC 1.2.7.1, 1.2.7.11). Catalysed by 2-oxoglutarate/2-oxoacid ferredoxin oxidoreductase subunit alpha: RBG61_12400; 2-oxoglutarate/2-oxoacid ferredoxin oxidoreductase subunit beta: RBG61_12395; pyruvate-ferredoxin/flavodoxin oxidoreductase: nifJ (RBG61_08265).
Butanal => Butanoyl-CoA. Butanal + CoA + NAD+ <=> Butanoyl-CoA + NADH + H+ (R01172, EC 1.2.1.10). Catalysed by acetaldehyde dehydrogenase / alcohol dehydrogenase: adhE (RBG61_01355).
Crotonoyl-CoA => Butanoyl-CoA. Butanoyl-CoA + NAD+ <=> Crotonoyl-CoA + NADH + H+ (R01171, EC 1.3.1.44). Catalysed by enoyl-[acyl-carrier protein] reductase / trans-2-enoyl-CoA reductase (NAD+): RBG61_10445.
Glutaconyl-1-CoA => Crotonoyl-CoA. Glutaconyl-1-CoA <=> Crotonoyl-CoA + CO2 (R03028, EC 1.3.8.6, 7.2.4.5). Catalysed by carboxybiotin decarboxylase: RBG61_08025, RBG61_04645, RBG61_09675; glutaconyl-CoA/methylmalonyl-CoA decarboxylase subunit gamma: RBG61_09605.
Butanal <=> 1-Butanol. Butanal + NADH + H+ <=> 1-Butanol + NAD+ (R03544, EC 1.1.1.-). Catalysed by butanol dehydrogenase: RBG61_10075.
Butanal <=> 1-Butanol. Butanal + NADPH + H+ <=> 1-Butanol + NADP+ (R03545, EC 1.1.1.-). Catalysed by butanol dehydrogenase: RBG61_10075.
